Pathway: Human papillomavirus infection - Ursus arctos (brown bear)
KEGG pathway uah05165
Organism: Ursus arctos (brown bear) (Eukaryotes > Animals > Mammals > Carnivora)
Projected from a reference pathway through KEGG orthologs, so not all of it need apply to this organism.
Class: Human Diseases > Infectious disease: viral

Human papillomavirus (HPV) is a non-enveloped, double-stranded DNA virus. HPV infect mucoal and cutaneous epithelium resulting in several types of pathologies, most notably, cervical cancer. All types of HPV share a common genomic structure and encode eight proteins: E1, E2, E4, E5, E6, and E7 (early) and L1 and L2 (late). It has been demonstrated that E1 and E2 are involved in viral transcription and replication. The functions of the E4 protein is not yet fully understood. E5, E6, and E7 act as oncoproteins. E5 inhibits the V-ATPase, prolonging EGFR signaling and thereby promoting cell proliferation. The expression of E6 and E7 not only inhibits the tumor suppressors p53 and Rb, but also alters additional signalling pathways. Among these pathways, PI3K/Akt signalling cascade plays a very important role in HPV-induced carcinogenesis. The L1 and L2 proteins form icosahedral capsids for progeny virion generation.

Interactions and regulation (reference wiring, genes placed by orthology)
* Key: -> activation, -| inhibition, => induced expression, =| repressed expression, --- binding, -+- dissociation, ..> indirect effect, -/- lost interaction, ... state change.
* WNT1 group (WNT1, WNT2B, WNT2, WNT3A, WNT3, WNT4, WNT5A, WNT5B, WNT6, WNT7A, WNT8B, WNT8A, WNT9A, WNT10A, WNT10B, WNT11, WNT16) -> FZD7 group (FZD7, FZD1, FZD2, FZD3, FZD4, FZD8, FZD5, FZD6, FZD10, FZD9)
* FZD7 group -> DVL3/DVL1
* DVL3/DVL1 -| GSK3B
* the complex of GSK3B + AXIN1/AXIN2 + APC2/APC -| CTNNB1
* the complex of PARD6A/PARD6G/PARD6B + PRKCI/PRKCZ + CDC42/113265668 [CDC42] + PARD3 --- the complex of MAGI1 + PTEN
* UBE3A -| the complex of PATJ + PALS1; the complex of MAGI1 + PTEN; the complex of SCRIB + DLG1/DLG2/DLG3 + LLGL2/LLGL1
* TLR3 -> TICAM1
* TICAM1 -> TRAF3
* TRAF3 -> the complex of IKBKE + TBK1
* the complex of IKBKE + TBK1 -> IRF3
* IRF3 => IFNB1
* UBE3A -> CTNNB1
* CTNNB1 --- TERT
* TERT --- TCF7/TCF7L1/TCF7L2
* EP300/CREBBP -> TP53
* TADA3 -> TP53
* VWF group (VWF, THBS1, THBS3, THBS2, THBS4, COMP, FN1, COL1A2, COL1A1, COL2A1, COL4A5, COL4A6, COL4A4, COL4A3, COL4A2, COL4A1, COL6A3, COL6A5, COL6A6, COL6A2, COL6A1, COL9A3, COL9A1, COL9A2, LAMA1, LAMA2, LAMA3, LAMA5, LAMA4, LAMB1, LAMB2, LAMB3, LAMB4, LAMC1, LAMC2, LAMC3, CHAD, RELN, SPP1, VTN, TNXB, TNN, TNR, TNC, 113253922 [COL6A]) -> the complex of ITGA1 group (ITGA1, ITGA2, ITGA2B, ITGA3, ITGA4, ITGA5, ITGA6, ITGA7, ITGA8, ITGA9, ITGA10, ITGA11, ITGAV) + ITGB1 group (ITGB1, ITGB3, ITGB4, ITGB5, ITGB6, ITGB8) + PTK2
* TNF -> TNFRSF1A
* FASLG -> FAS
* FAS -> FADD
* FADD -> CASP8
* CASP8 -> CASP3
* TRADD -> FADD
* PTK2 -> PXN
* PTEN -| Phosphatidylinositol-3,4,5-trisphosphate
* Phosphatidylinositol-3,4,5-trisphosphate -> AKT2/AKT3/AKT1
* AKT2/AKT3/AKT1 -| the complex of TSC1 + TSC2; FOXO1
* AKT2/AKT3/AKT1 -| BAD; GSK3B (phosphorylation)
* AKT2/AKT3/AKT1 -> CHUK/IKBKB; MDM2 (phosphorylation)
* AKT2/AKT3/AKT1 -> VEGFA (indirect effect)
* the complex of TSC1 + TSC2 -| RHEB
* RHEB -> MTOR
* MTOR -> RPS6KB2/RPS6KB1 (phosphorylation)
* MTOR -| EIF4EBP1 (phosphorylation)
* CHUK/IKBKB -> NFKB1/RELA (indirect effect)
* GSK3B -| CCND1 (phosphorylation)
* FOXO1 => CDKN1B
* CDKN1B -| the complex of CDK4/CDK6 + CCND1/CCND2/CCND3; the complex of CDK2 + CCNE1/CCNE2
* the complex of CDK4/CDK6 + CCND1/CCND2/CCND3 -> RB1/RBL1/RBL2
* RB1/RBL1/RBL2 -+- E2F1
* E2F1 => CCNA1/CCNA2; CCNE1/CCNE2
* the complex of CDK2 + CCNE1/CCNE2 -> RB1/RBL1/RBL2
* MDM2 -| TP53
* UBE3A -| the complex of TSC1 + TSC2 (phosphorylation)
* PPP2CA group (PPP2CA, PPP2CB, PPP2R1A, PPP2R1B, PPP2R2D, PPP2R2B, PPP2R2C, PPP2R2A, PPP2R3A, PPP2R3C, PPP2R5B, PPP2R5E, PPP2R5D, PPP2R5A, PPP2R5C, 113250051 [PPP2R3], 130541819 [PPP2R3]) -| AKT2/AKT3/AKT1
* UBE3A -| TP53
* TP53 => CDKN1B
* PSMC1 -> RB1/RBL1/RBL2
* PDGFRB -> PIK3CB group (PIK3CB, PIK3CA, PIK3CD, PIK3R3, PIK3R1, PIK3R2); GRB2
* PIK3CB group -> Phosphatidylinositol-3,4,5-trisphosphate
* GRB2 -> SOS1/SOS2
* SOS1/SOS2 -> HRAS/KRAS/NRAS
* HRAS/KRAS/NRAS -> RAF1
* RAF1 -> MAP2K1/MAP2K2 (phosphorylation)
* MAP2K1/MAP2K2 -> MAPK1/MAPK3 (phosphorylation)
* EGF -> EGFR
* EGFR -> GRB2
* EGFR => PTGS2
* EGFR -> PIK3CB group (indirect effect)
* PTGS2 -> Prostaglandin E2
* ATP6V1A group (ATP6V1A, ATP6V1B1, ATP6V1B2, ATP6V1C1, ATP6V1C2, ATP6V1D, ATP6V1E2, ATP6V1E1, ATP6V1F, ATP6V1G3, ATP6V1G2, ATP6V1G1, ATP6V1H, TCIRG1, ATP6V0A4, ATP6V0A1, ATP6V0A2, ATP6V0D1, ATP6V0D2, ATP6V0E2, ATP6V0E1, ATP6V0C, ATP6V0B) -| EGFR
* UBE3A -| NFX1
* NFX1 =| TERT
* the complex of HDAC2/HDAC1 + CHD4 -| IRF1
* IRF1 => IFNB1
* Prostaglandin E2 -> PTGER4
* PTGER4 -> GNAS/113258223 [GNAS]
* GNAS/113258223 [GNAS] -> 3',5'-Cyclic AMP (indirect effect)
* 3',5'-Cyclic AMP -> PRKACA/PRKACB
* PRKACA/PRKACB -> CREB1 group (CREB1, CREB3L3, CREB3L4, CREB3, CREB3L2, CREB3L1, CREB5)
* CREB1 group => PTGER4
* IFNB1 group (IFNB1, 113260290 [IFNA], 113260291 [IFNA], 113260293 [IFNA], 113260294 [IFNA], 125283239 [IFNA], 125283240 [IFNA], 125283241 [IFNA], 125283243 [IFNA], 125283244 [IFNA], 125283245 [IFNA], 125283246 [IFNA], 125283247 [IFNA], 125283248 [IFNA]) -> the complex of IFNAR1 + IFNAR2
* the complex of IFNAR1 + IFNAR2 -> STAT2
* the complex of IFNAR1 + IFNAR2 --- JAK1; TYK2
* STAT2 --- STAT1
* STAT1 --- STAT2
* IRF9 --- the complex of STAT1 + STAT2
* the complex of STAT1 + STAT2 => EIF2AK2; OASL/130542428 [OASL]; MX1/MX2; ISG15
* JAG1 -> NOTCH1 group (NOTCH1, NOTCH2, NOTCH3, NOTCH4)
* MFNG/RFNG/LFNG -| NOTCH1 group
* the complex of NFX1 + PSEN1 => NOTCH1 group (indirect effect)
* the complex of NOTCH1 group + RBPJL/RBPJ + MAML3/MAML2/MAML1 => HES1 group (HES1, HES6, HES2, HES7, HES3, HES4, HES5); HEY1/HEY2/HEYL

Genes
* MAP2K1 (113240885): dual specificity mitogen-activated protein kinase kinase 1 isoform X1 [K04368; EC 2.7.12.2]
* ITGA11 (113240906): integrin alpha-11 [K06587]
* PKM (113240937): pyruvate kinase PKM isoform X2 [K00873; EC 2.7.1.40]
* COL4A5 (113241173): collagen alpha-5(IV) chain [K06237]
* COL4A6 (113241234): collagen alpha-6(IV) chain [K06237]
* EIF2AK2 (113241346): interferon-induced, double-stranded RNA-activated protein kinase isoform X1 [K16195; EC 2.7.11.1]
* ITGA8 (113241382): integrin alpha-8 isoform X1 [K06584]
* ATP6V0E2 (113241468): V-type proton ATPase subunit e 2 [K02153]
* RHEB (113241493): GTP-binding protein Rheb isoform X1 [K07208]
* SOS1 (113241630): LOW QUALITY PROTEIN: son of sevenless homolog 1 [K03099]
* EP300 (113241737): histone acetyltransferase p300 [K04498; EC 2.3.1.48]
* MFNG (113241808): beta-1,3-N-acetylglucosaminyltransferase manic fringe [K05948; EC 2.4.1.222]
* THBS1 (113242050): thrombospondin-1 [K16857]
* TBPL2 (113242339): TATA box-binding protein-like 2 [K03120]
* IKBKE (113242466): inhibitor of nuclear factor kappa-B kinase subunit epsilon isoform X1 [K07211; EC 2.7.11.10]
* ATP6V1G3 (113242584): V-type proton ATPase subunit G 3 [K02152]
* APC2 (113242735): adenomatous polyposis coli protein 2 [K02085]
* MAP2K2 (113242822): dual specificity mitogen-activated protein kinase kinase 2 [K04369; EC 2.7.12.2]
* CREB3L3 (113242823): cyclic AMP-responsive element-binding protein 3-like protein 3 isoform X2 [K09048]
* TICAM1 (113242838): TIR domain-containing adapter molecule 1 [K05842]
* TYK2 (113242985): non-receptor tyrosine-protein kinase TYK2 isoform X2 [K11219; EC 2.7.10.2]
* TCF7L1 (113243231): transcription factor 7-like 1 [K04490]
* IRF3 (113243290): interferon regulatory factor 3 isoform X2 [K05411]
* AKT2 (113243572): RAC-beta serine/threonine-protein kinase isoform X2 [K04456; EC 2.7.11.1]
* 113243706: patr class I histocompatibility antigen, A-2 alpha chain [K06751]
* ATP6V1G2 (113243710): V-type proton ATPase subunit G 2 [K02152]
* TNF (113243711): tumor necrosis factor [K03156]
* TNXB (113243732): tenascin-X isoform X4 [K06252]
* NOTCH4 (113243767): neurogenic locus notch homolog protein 4 isoform X1 [K20996]
* BAK1 (113243812): bcl-2 homologous antagonist/killer [K14021]
* 113243878: class I histocompatibility antigen, Gogo-OKO alpha chain [K06751]
* FADD (113243978): FAS-associated death domain protein [K02373]
* CCND1 (113243982): G1/S-specific cyclin-D1 [K04503]
* TCIRG1 (113244006): V-type proton ATPase 116 kDa subunit a 3 [K02154]
* RPS6KB2 (113244028): ribosomal protein S6 kinase beta-2 [K04688; EC 2.7.11.1]
* RELA (113244102): LOW QUALITY PROTEIN: transcription factor p65 [K04735]
* PPP2R5B (113244148): serine/threonine-protein phosphatase 2A 56 kDa regulatory subunit beta isoform isoform X1 [K11584]
* BAD (113244178): bcl2-associated agonist of cell death [K02158]
* ATP6V1B1 (113244182): V-type proton ATPase subunit B, kidney isoform isoform X1 [K02147]
* PARD3 (113244227): partitioning defective 3 homolog isoform X1 [K04237]
* ITGB1 (113244232): integrin beta-1 isoform X2 [K05719]
* FZD8 (113244264): frizzled-8 [K02375]
* NRAS (113244394): GTPase NRas isoform X2 [K07828]
* WNT2B (113244420): protein Wnt-2b [K00182]
* NOTCH2 (113244432): neurogenic locus notch homolog protein 2 isoform X1 [K20994]
* RFNG (113244483): beta-1,3-N-acetylglucosaminyltransferase radical fringe [K05948; EC 2.4.1.222]
* ITGB4 (113244620): integrin beta-4 isoform X3 [K06525]
* LLGL2 (113244628): LLGL scribble cell polarity complex component 2 isoform X1 [K06094]
* GRB2 (113244637): growth factor receptor-bound protein 2 [K04364]
* NHERF1 (113244663): Na(+)/H(+) exchange regulatory cofactor NHE-RF1 [K13365]
* CCNE1 (113244704): G1/S-specific cyclin-E1 [K06626]
* TSC2 (113245080): LOW QUALITY PROTEIN: tuberin [K07207]
* ATP6V0C (113245138): V-type proton ATPase 16 kDa proteolipid subunit c [K02155]
* THBS3 (113245270): thrombospondin-3 isoform X1 [K04659]
* CREB3L4 (113245324): cyclic AMP-responsive element-binding protein 3-like protein 4 isoform X1 [K09048]
* AXIN1 (113245367): axin-1 isoform X1 [K02157]
* IKBKB (113245546): inhibitor of nuclear factor kappa-B kinase subunit beta isoform X2 [K07209; EC 2.7.11.10]
* DLG3 (113245635): LOW QUALITY PROTEIN: disks large homolog 3 [K21098]
* IRF9 (113245987): LOW QUALITY PROTEIN: interferon regulatory factor 9 [K04693]
* ATP6V1E2 (113246115): V-type proton ATPase subunit E 2 [K02150]
* PPP2R5E (113246356): serine/threonine-protein phosphatase 2A 56 kDa regulatory subunit epsilon isoform isoform X1 [K11584]
* MAPK1 (113247020): mitogen-activated protein kinase 1 [K04371; EC 2.7.11.24]
* TBP (113247109): TATA-box-binding protein [K03120]
* THBS2 (113247125): thrombospondin-2 [K04659]
* PRKACA (113247197): cAMP-dependent protein kinase catalytic subunit alpha [K04345; EC 2.7.11.11]
* PPP2R1A (113247257): serine/threonine-protein phosphatase 2A 65 kDa regulatory subunit A alpha isoform isoform X1 [K03456]
* WNT3A (113247468): protein Wnt-3a [K00312]
* WNT9A (113247507): protein Wnt-9a isoform X1 [K01064]
* SCRIB (113247647): protein scribble homolog isoform X1 [K16175]
* LFNG (113247705): beta-1,3-N-acetylglucosaminyltransferase lunatic fringe [K05948; EC 2.4.1.222]
* ITGA10 (113247748): integrin alpha-10 isoform X1 [K06586]
* PALS1 (113248307): protein PALS1 isoform X1 [K06091]
* ATP6V1D (113248328): V-type proton ATPase subunit D [K02149]
* PTK2 (113248466): focal adhesion kinase 1 isoform X1 [K05725; EC 2.7.10.2]
* NOTCH1 (113248639): neurogenic locus notch homolog protein 1 [K02599]
* WNT10A (113248677): protein Wnt-10a [K01357]
* NOTCH3 (113248714): neurogenic locus notch homolog protein 3 isoform X1 [K20995]
* HES6 (113250049): transcription cofactor HES-6 isoform X1 [K09087]
* 113250051: serine/threonine-protein phosphatase 2A regulatory subunit B'' subunit beta-like [K11583]
* 113250163: DLA class I histocompatibility antigen, A9/A9 alpha chain isoform X1 [K06751]
* COL6A3 (113250298): collagen alpha-3(VI) chain isoform X1 [K06238]
* COL4A4 (113250384): collagen alpha-4(IV) chain [K06237]
* COL4A3 (113250386): collagen alpha-3(IV) chain isoform X1 [K06237]
* WNT6 (113250444): protein Wnt-6 [K00445]
* FN1 (113250491): fibronectin isoform X4 [K05717]
* FZD5 (113250522): frizzled-5 [K02375]
* CREB1 (113250525): cyclic AMP-responsive element-binding protein 1 isoform X1 [K05870]
* FZD7 (113250581): frizzled-7 isoform X1 [K02432]
* CASP8 (113250592): caspase-8 [K04398; EC 3.4.22.61]
* STAT1 (113250654): signal transducer and activator of transcription 1-alpha/beta isoform X2 [K11220]
* ITGAV (113250684): integrin alpha-V isoform X3 [K06487]
* ITGA4 (113250699): integrin alpha-4 [K06483]
* ITGA6 (113250771): integrin alpha-6 isoform X1 [K06485]
* ITGB6 (113250846): integrin beta-6 isoform X3 [K06589]
* CCNA1 (113251259): cyclin-A1 [K06627]
* FOXO1 (113251282): forkhead box protein O1 [K07201]
* RB1 (113251325): retinoblastoma-associated protein [K06618]
* ATP6V1A (113251490): V-type proton ATPase catalytic subunit A [K02145; EC 7.1.2.2]
* COL4A2 (113251538): LOW QUALITY PROTEIN: collagen alpha-2(IV) chain [K06237]
* COL4A1 (113251539): collagen alpha-1(IV) chain [K06237]
* WNT8B (113251621): protein Wnt-8b [K00714]
* CHUK (113251823): inhibitor of nuclear factor kappa-B kinase subunit alpha isoform X1 [K04467; EC 2.7.11.10]
* TCF7L2 (113251942): transcription factor 7-like 2 isoform X1 [K04491]
* GSK3B (113251972): glycogen synthase kinase-3 beta isoform X1 [K03083; EC 2.7.11.26]
* PPP2R2D (113252071): serine/threonine-protein phosphatase 2A 55 kDa regulatory subunit B delta isoform isoform X1 [K04354]
* RBL2 (113252236): retinoblastoma-like protein 2 isoform X1 [K16332]
* TRADD (113252355): tumor necrosis factor receptor type 1-associated DEATH domain protein isoform X1 [K03171]
* ATP6V0D1 (113252366): V-type proton ATPase subunit d 1 [K02146]
* PARD6A (113252374): partitioning defective 6 homolog alpha isoform X1 [K06093]
* ITGB5 (113252506): integrin beta-5 isoform X1 [K06588]
* FZD6 (113252851): frizzled-6 [K02376]
* ATP6V1C1 (113252853): V-type proton ATPase subunit C 1 [K02148]
* CCNE2 (113252919): G1/S-specific cyclin-E2 [K06626]
* ATP6V0D2 (113252979): V-type proton ATPase subunit d 2 [K02146]
* HEY1 (113253020): hairy/enhancer-of-split related with YRPW motif protein 1 [K09091]
* LAMA1 (113253229): laminin subunit alpha-1 isoform X2 [K05637]
* DLG1 (113253232): disks large homolog 1 isoform X1 [K12076]
* LAMA3 (113253294): laminin subunit alpha-3 isoform X1 [K06240]
* HES1 (113253430): transcription factor HES-1 [K06054]
* PARD6G (113253557): partitioning defective 6 homolog gamma [K06093]
* ITGA9 (113253775): integrin alpha-9 [K06585]
* CTNNB1 (113253816): catenin beta-1 [K02105]
* 113253922: collagen alpha-4(VI) chain-like [K06238]
* COL6A5 (113253923): collagen alpha-5(VI) chain [K06238]
* COL6A6 (113253925): collagen alpha-6(VI) chain isoform X1 [K06238]
* PPP2R3A (113253964): serine/threonine-protein phosphatase 2A regulatory subunit B'' subunit alpha isoform X1 [K11583]
* PIK3CB (113253989): phosphatidylinositol 4,5-bisphosphate 3-kinase catalytic subunit beta isoform isoform X1 [K00922; EC 2.7.1.153]
* ATR (113254017): serine/threonine-protein kinase ATR isoform X1 [K06640; EC 2.7.11.1]
* DVL3 (113254396): segment polarity protein dishevelled homolog DVL-3 isoform X1 [K02353]
* PRKACB (113254486): cAMP-dependent protein kinase catalytic subunit beta isoform X1 [K04345; EC 2.7.11.11]
* JAK1 (113254577): tyrosine-protein kinase JAK1 [K11217; EC 2.7.10.2]
* PATJ (113254597): inaD-like protein isoform X1 [K06092]
* PIK3R3 (113254730): phosphatidylinositol 3-kinase regulatory subunit gamma isoform X2 [K02649]
* ATP6V0B (113254775): V-type proton ATPase 21 kDa proteolipid subunit c'' isoform X2 [K03661]
* PIK3CA (113254799): phosphatidylinositol 4,5-bisphosphate 3-kinase catalytic subunit alpha isoform [K00922; EC 2.7.1.153]
* APC (113254991): adenomatous polyposis coli protein isoform X3 [K02085]
* THBS4 (113255163): thrombospondin-4 [K04659]
* PRKCI (113255228): protein kinase C iota type [K06069; EC 2.7.11.13]
* PIK3R1 (113255266): phosphatidylinositol 3-kinase regulatory subunit alpha isoform X1 [K02649]
* PPP2R2B (113255341): serine/threonine-protein phosphatase 2A 55 kDa regulatory subunit B beta isoform isoform X1 [K04354]
* EGF (113255562): pro-epidermal growth factor isoform X1 [K04357]
* CCNA2 (113255629): cyclin-A2 [K06627]
* MAML3 (113255691): mastermind-like protein 3 isoform X1 [K06061]
* MDM2 (113256295): E3 ubiquitin-protein ligase Mdm2 isoform X1 [K06643; EC 2.3.2.27]
* TBK1 (113256330): serine/threonine-protein kinase TBK1 isoform X1 [K05410; EC 2.7.11.10]
* CDK4 (113256363): cyclin-dependent kinase 4 [K02089; EC 2.7.11.22]
* STAT2 (113256419): signal transducer and activator of transcription 2 isoform X1 [K11221]
* CDK2 (113256451): cyclin-dependent kinase 2 isoform X1 [K02206; EC 2.7.11.22]
* ITGA7 (113256462): integrin alpha-7 isoform X3 [K06583]
* MX1 (113256649): interferon-induced GTP-binding protein Mx1 [K14754]
* PIK3R2 (113256705): phosphatidylinositol 3-kinase regulatory subunit beta [K02649]
* COMP (113256730): cartilage oligomeric matrix protein [K04659]
* MX2 (113256765): interferon-induced GTP-binding protein Mx2 [K14754]
* LAMB2 (113256862): laminin subunit beta-2 [K06243]
* WNT5A (113256990): protein Wnt-5a [K00444]
* MAGI1 (113257053): membrane-associated guanylate kinase, WW and PDZ domain-containing protein 1 isoform X1 [K05631]
* TADA3 (113257147): transcriptional adapter 3 isoform X1 [K11315]
* RAF1 (113257190): RAF proto-oncogene serine/threonine-protein kinase isoform X2 [K04366; EC 2.7.11.1]
* WNT7A (113257229): protein Wnt-7a [K00572]
* WNT1 (113257365): proto-oncogene Wnt-1 [K03209]
* EGFR (113257444): epidermal growth factor receptor isoform X1 [K04361; EC 2.7.10.1]
* COL2A1 (113257484): collagen alpha-1(II) chain [K19719]
* ITGA5 (113257516): integrin alpha-5 isoform X4 [K06484]
* WNT10B (113257662): protein Wnt-10b [K01357]
* KRAS (113257792): GTPase KRas isoform X1 [K07827]
* CDKN1B (113257870): cyclin-dependent kinase inhibitor 1B [K06624]
* CHD4 (113257972): chromodomain-helicase-DNA-binding protein 4 isoform X7 [K11643; EC 5.6.2.-]
* TNFRSF1A (113257988): tumor necrosis factor receptor superfamily member 1A isoform X1 [K03158]
* VWF (113257990): von Willebrand factor [K03900]
* CCND2 (113258003): G1/S-specific cyclin-D2 [K10151]
* WNT5B (113258043): protein Wnt-5b isoform X1 [K00444]
* ATP6V1E1 (113258061): V-type proton ATPase subunit E 1 [K02150]
* COL9A3 (113258151): collagen alpha-3(IX) chain [K08131]
* 113258223: neuroendocrine secretory protein 55 [K04632]
* E2F1 (113258272): transcription factor E2F1 isoform X2 [K17454]
* JAG1 (113258337): protein jagged-1 [K06052]
* LAMB4 (113258464): laminin subunit beta-4 [K06245]
* LAMB1 (113258474): LOW QUALITY PROTEIN: laminin subunit beta-1 [K05636]
* RBL1 (113258573): retinoblastoma-like protein 1 isoform X1 [K04681]
* RBPJL (113258648): recombining binding protein suppressor of hairless-like protein [K06053]
* PARD6B (113258722): partitioning defective 6 homolog beta [K06093]
* GNAS (113258768): LOW QUALITY PROTEIN: guanine nucleotide-binding protein G(s) subunit alpha isoforms XLas [K04632]
* LAMA5 (113258790): laminin subunit alpha-5 [K06240]
* RELN (113258887): reelin [K06249; EC 3.4.21.-]
* FAS (113258968): tumor necrosis factor receptor superfamily member 6 isoform X1 [K04390]
* PTEN (113258976): phosphatidylinositol 3,4,5-trisphosphate 3-phosphatase and dual-specificity protein phosphatase PTEN isoform X1 [K01110; EC 3.1.3.16, 3.1.3.48, 3.1.3.67]
* HEY2 (113259415): hairy/enhancer-of-split related with YRPW motif protein 2 isoform X1 [K09091]
* LAMA2 (113259434): laminin subunit alpha-2 isoform X1 [K05637]
* TBPL1 (113259467): TATA box-binding protein-like 1 [K03120]
* FZD1 (113259790): frizzled-1 [K02432]
* MAML2 (113259807): mastermind-like protein 2 isoform X1 [K06061]
* CDK6 (113259981): cyclin-dependent kinase 6 [K02091; EC 2.7.11.22]
* PPP2R1B (113260072): serine/threonine-protein phosphatase 2A 65 kDa regulatory subunit A beta isoform isoform X1 [K03456]
* ATM (113260096): serine-protein kinase ATM isoform X1 [K04728; EC 2.7.11.1]
* COL1A2 (113260108): collagen alpha-2(I) chain [K06236]
* 113260290: interferon alpha [K05414]
* 113260291: interferon alpha [K05414]
* 113260293: interferon alpha [K05414]
* 113260294: interferon alpha [K05414]
* IFNB1 (113260295): interferon beta [K05415]
* CREB3 (113260470): cyclic AMP-responsive element-binding protein 3 [K09048]
* NFX1 (113260525): transcriptional repressor NF-X1 isoform X3 [K12236]
* TERT (113260787): telomerase reverse transcriptase [K11126; EC 2.7.7.49]
* COL6A2 (113260915): LOW QUALITY PROTEIN: collagen alpha-2(VI) chain [K06238]
* PTGER4 (113260927): prostaglandin E2 receptor EP4 subtype [K04261]
* VEGFA (113261040): LOW QUALITY PROTEIN: vascular endothelial growth factor A [K05448]
* COL9A1 (113261138): collagen alpha-1(IX) chain [K08131]
* ITGB8 (113261164): integrin beta-8 isoform X1 [K06591]
* PPP2R5D (113261281): serine/threonine-protein phosphatase 2A 56 kDa regulatory subunit delta isoform [K11584]
* CCND3 (113261302): G1/S-specific cyclin-D3 isoform X1 [K10152]
* 113261534: H-2 class I histocompatibility antigen, Q10 alpha chain-like isoform X1 [K06751]
* MAML1 (113261557): mastermind-like protein 1 [K06061]
* IRF1 (113261712): interferon regulatory factor 1 isoform X2 [K09444]
* TCF7 (113261735): transcription factor 7 isoform X2 [K02620]
* PPP2CA (113261737): serine/threonine-protein phosphatase 2A catalytic subunit alpha isoform [K04382; EC 3.1.3.16]
* WNT8A (113261780): protein Wnt-8a [K00714]
* EIF4EBP1 (113262099): eukaryotic translation initiation factor 4E-binding protein 1 [K07205]
* PPP2CB (113262137): serine/threonine-protein phosphatase 2A catalytic subunit beta isoform [K04382; EC 3.1.3.16]
* CREB5 (113262153): cyclic AMP-responsive element-binding protein 5 isoform X2 [K09047]
* CASP3 (113262259): caspase-3 isoform X3 [K02187; EC 3.4.22.56]
* TLR3 (113262283): toll-like receptor 3 [K05401]
* TNN (113262587): tenascin-N [K06252]
* LAMB3 (113262643): laminin subunit beta-3 isoform X3 [K06244]
* PPP2R5A (113262671): serine/threonine-protein phosphatase 2A 56 kDa regulatory subunit alpha isoform isoform X1 [K11584]
* LAMC1 (113262733): laminin subunit gamma-1 [K05635]
* LAMC2 (113262734): laminin subunit gamma-2 [K06246]
* PTGS2 (113262761): prostaglandin G/H synthase 2 [K11987; EC 1.14.99.1]
* TNR (113262794): tenascin-R isoform X1 [K06252]
* FASLG (113262825): tumor necrosis factor ligand superfamily member 6 [K04389]
* AKT3 (113262966): RAC-gamma serine/threonine-protein kinase isoform X1 [K04456; EC 2.7.11.1]
* NFKB1 (113263101): nuclear factor NF-kappa-B p105 subunit isoform X3 [K02580]
* SPP1 (113263166): osteopontin isoform X1 [K06250]
* COL6A1 (113263194): LOW QUALITY PROTEIN: collagen alpha-1(VI) chain [K06238]
* WNT2 (113263284): protein Wnt-2 [K00182]
* UBE3A (113263593): ubiquitin-protein ligase E3A isoform X2 [K10587; EC 2.3.2.26]
* ITGA1 (113263868): integrin alpha-1 isoform X2 [K06480]
* ITGA2 (113263908): integrin alpha-2 isoform X1 [K06481]
* CSNK1A1 (113263933): casein kinase I isoform X1 [K08957; EC 2.7.11.1]
* PDGFRB (113263944): platelet-derived growth factor receptor beta isoform X1 [K05089; EC 2.7.10.1]
* ATP6V1F (113263990): V-type proton ATPase subunit F [K02151]
* ATP6V0E1 (113264101): V-type proton ATPase subunit e 1 [K02153]
* HDAC2 (113264707): histone deacetylase 2 [K06067; EC 3.5.1.98]
* LAMA4 (113264714): laminin subunit alpha-4 isoform X2 [K06241]
* CREB3L2 (113264732): cyclic AMP-responsive element-binding protein 3-like protein 2 isoform X1 [K09048]
* ATP6V0A4 (113264783): V-type proton ATPase 116 kDa subunit a 4 [K02154]
* IFNAR1 (113264796): interferon alpha/beta receptor 1 [K05130]
* IFNAR2 (113264906): interferon alpha/beta receptor 2 isoform X1 [K05131]
* CREB3L1 (113264990): cyclic AMP-responsive element-binding protein 3-like protein 1 [K09048]
* AXIN2 (113265246): axin-2 isoform X1 [K04385]
* ITGB3 (113265309): integrin beta-3 isoform X1 [K06493]
* FZD2 (113265349): frizzled-2 [K02235]
* ITGA2B (113265351): integrin alpha-IIb [K06476]
* 113265410: tubulin gamma-2 chain isoform X1 [K10389]
* 113265411: tubulin gamma-1 chain [K10389]
* ATP6V0A1 (113265420): V-type proton ATPase 116 kDa subunit a 1 isoform X1 [K02154]
* ITGA3 (113265609): integrin alpha-3 isoform X2 [K06482]
* COL1A1 (113265614): collagen alpha-1(I) chain [K06236]
* CHAD (113265620): chondroadherin [K06248]
* 113265668: cell division control protein 42 homolog [K04393]
* WNT3 (113265670): proto-oncogene Wnt-3 [K00312]
* PPP2R3C (113266124): serine/threonine-protein phosphatase 2A regulatory subunit B'' subunit gamma isoform X1 [K11583]
* SOS2 (113266205): son of sevenless homolog 2 isoform X1 [K03099]
* ATP6V1G1 (113266332): V-type proton ATPase subunit G 1 [K02152]
* TNC (113266339): tenascin isoform X4 [K06252]
* WNT16 (113266506): protein Wnt-16 [K01558]
* LAMC3 (113266526): laminin subunit gamma-3 [K06247]
* TSC1 (113266547): hamartin isoform X1 [K07206]
* PPP2R2C (113266692): protein phosphatase 2, regulatory subunit B, gamma isoform X1 [K04354]
* RBPJ (113266766): recombining binding protein suppressor of hairless isoform X4 [K06053]
* ATP6V0A2 (113266887): V-type proton ATPase 116 kDa subunit a 2 isoform X1 [K02154]
* PXN (113267036): LOW QUALITY PROTEIN: paxillin [K05760]
* OASL (113267061): 2'-5'-oligoadenylate synthase-like protein [K14608]
* FZD10 (113267107): frizzled-10 [K02842]
* AKT1 (113267192): RAC-alpha serine/threonine-protein kinase isoform X1 [K04456; EC 2.7.11.1]
* TRAF3 (113267235): TNF receptor-associated factor 3 isoform X2 [K03174]
* PPP2R5C (113267251): serine/threonine-protein phosphatase 2A 56 kDa regulatory subunit gamma isoform isoform X2 [K11584]
* PSMC1 (113267368): 26S proteasome regulatory subunit 4 [K03062]
* MAPK3 (113267646): LOW QUALITY PROTEIN: mitogen-activated protein kinase 3 [K04371; EC 2.7.11.24]
* FZD9 (113267800): frizzled-9 [K02842]
* ATP6V1H (113268102): V-type proton ATPase subunit H isoform X2 [K02144]
* COL9A2 (113268232): collagen alpha-2(IX) chain [K08131]
* HEYL (113268247): hairy/enhancer-of-split related with YRPW motif-like protein isoform X1 [K09091]
* HDAC1 (113268357): histone deacetylase 1 isoform X2 [K06067; EC 3.5.1.98]
* WNT4 (113268542): protein Wnt-4 isoform X1 [K00408]
* CDC42 (113268543): cell division control protein 42 homolog [K04393]
* RPS6KB1 (113268897): ribosomal protein S6 kinase beta-1 isoform X1 [K04688; EC 2.7.11.1]
* VTN (113269030): vitronectin [K06251]
* WNT11 (113269338): protein Wnt-11 [K01384]
* DLG2 (113269385): disks large homolog 2 isoform X1 [K12075]
* FZD4 (113269406): frizzled-4 [K02354]
* ATP6V1C2 (113269864): V-type proton ATPase subunit C 2 isoform X6 [K02148]
* FZD3 (113269945): frizzled-3 isoform X1 [K02329]
* PPP2R2A (113269966): serine/threonine-protein phosphatase 2A 55 kDa regulatory subunit B alpha isoform isoform X1 [K04354]
* ATP6V1B2 (113270020): V-type proton ATPase subunit B, brain isoform [K02147]
* PSEN1 (113270366): presenilin-1 isoform X1 [K04505; EC 3.4.23.-]
* UBR4 (113270433): E3 ubiquitin-protein ligase UBR4 isoform X12 [K10691; EC 2.3.2.27]
* MTOR (113270510): serine/threonine-protein kinase mTOR [K07203; EC 2.7.11.1]
* PIK3CD (113270537): phosphatidylinositol 4,5-bisphosphate 3-kinase catalytic subunit delta isoform isoform X1 [K00922; EC 2.7.1.153]
* HES3 (113270575): transcription factor HES-3 isoform X1 [K09088]
* HES5 (113270610): transcription factor HES-5 [K06055]
* PRKCZ (113270615): protein kinase C zeta type isoform X1 [K18952; EC 2.7.11.13]
* DVL1 (113270636): segment polarity protein dishevelled homolog DVL-1 isoform X2 [K02353]
* ISG15 (113270654): ubiquitin-like protein ISG15 [K12159]
* HES4 (113270655): transcription factor HES-4 [K09089]
* HES2 (113270678): transcription factor HES-2 [K09087]
* CREBBP (113270858): CREB-binding protein isoform X3 [K04498; EC 2.3.1.48]
* TP53 (113271152): cellular tumor antigen p53 isoform X1 [K04451]
* HES7 (113271160): transcription factor HES-7 isoform X1 [K09087]
* LLGL1 (113271290): LOW QUALITY PROTEIN: lethal(2) giant larvae protein homolog 1 [K06094]
* 123000236: patr class I histocompatibility antigen, A-126 alpha chain [K06751]
* HRAS (125282300): GTPase HRas isoform X1 [K02833]
* 125283239: interferon alpha [K05414]
* 125283240: interferon alpha [K05414]
* 125283241: interferon alpha [K05414]
* 125283243: interferon alpha [K05414]
* 125283244: interferon alpha [K05414]
* 125283245: interferon alpha [K05414]
* 125283246: interferon alpha [K05414]
* 125283247: interferon alpha [K05414]
* 125283248: interferon alpha [K05414]
* 125283564: DLA class I histocompatibility antigen, A9/A9 alpha chain isoform X2 [K06751]
* 130541819: serine\/threonine-protein phosphatase 2A regulatory subunit B'' subunit beta isoform X1 [K11583]
* 130542428: 2'-5'-oligoadenylate synthase-like protein [K14608]

Compounds on the reference map, across all species
3',5'-Cyclic AMP; Prostaglandin E2; Phosphatidylinositol-3,4,5-trisphosphate

Related pathways
* NF-kappa B signaling pathway; Cell cycle; p53 signaling pathway; mTOR signaling pathway; PI3K-Akt signaling pathway; Apoptosis; Wnt signaling pathway; Notch signaling pathway; Focal adhesion; Adherens junction; Tight junction; Antigen processing and presentation; Toll-like receptor signaling pathway; JAK-STAT signaling pathway
